Organism: Canis lupus familiaris
Source: Rat Genome Database Pathway Ontology annotations
Evidence codes: ISO sequence orthology

Genes annotated directly: ISO from SMPDB (59):
- SNTA1 (syntrophin alpha 1)
- FXYD2 (FXYD domain containing ion transport regulator 2)
- KCNIP2 (potassium voltage-gated channel interacting protein 2)
- TNNC1 (troponin C1, slow skeletal and cardiac type)
- TNNT2 (troponin T2, cardiac type)
- TNNI1 (troponin I1, slow skeletal type)
- HCN4 (hyperpolarization activated cyclic nucleotide gated potassium channel 4)
- KCNJ4 (potassium inwardly rectifying channel subfamily J member 4)
- MYLK (myosin light chain kinase)
- CACNA2D2 (calcium voltage-gated channel auxiliary subunit alpha2delta 2)
- KCNE1 (potassium voltage-gated channel subfamily E regulatory subunit 1)
- CACNB1 (calcium voltage-gated channel auxiliary subunit beta 1)
- ALG10 (ALG10 alpha-1,2-glucosyltransferase)
- ATP2A2 (ATPase sarcoplasmic/endoplasmic reticulum Ca2+ transporting 2)
- TPM2 (tropomyosin 2)
- PLN (phospholamban)
- CALM1 (calmodulin 1)
- KCNJ2 (potassium inwardly rectifying channel subfamily J member 2)
- PRKAR1A (protein kinase cAMP-dependent type I regulatory subunit alpha)
- KCNJ3 (potassium inwardly rectifying channel subfamily J member 3)
- SNTB1 (syntrophin beta 1)
- KCNJ11 (potassium inwardly rectifying channel subfamily J member 11)
- RYR2 (ryanodine receptor 2)
- ATP1A3 (ATPase Na+/K+ transporting subunit alpha 3)
- CACNA1G (calcium voltage-gated channel subunit alpha1 G)
- TNNT3 (troponin T3, fast skeletal type)
- KCND3 (potassium voltage-gated channel subfamily D member 3)
- KCNA5 (potassium voltage-gated channel subfamily A member 5)
- CACNA1C (calcium voltage-gated channel subunit alpha1 C)
- KCNE2 (potassium voltage-gated channel subfamily E regulatory subunit 2)
- TNNC2 (troponin C2, fast skeletal type)
- KCNQ1 (potassium voltage-gated channel subfamily Q member 1)
- KCNK1 (potassium two pore domain channel subfamily K member 1)
- ADRB1 (adrenoceptor beta 1)
- KCNJ5 (potassium inwardly rectifying channel subfamily J member 5)
- CHRM2 (cholinergic receptor muscarinic 2)
- DLG1 (discs large MAGUK scaffold protein 1)
- ATP1B2 (ATPase Na+/K+ transporting subunit beta 2)
- ITPR1 (inositol 1,4,5-trisphosphate receptor type 1)
- KCNH2 (potassium voltage-gated channel subfamily H member 2)
- TNNI3 (troponin I3, cardiac type)
- PRKACA (protein kinase cAMP-activated catalytic subunit alpha)
- TPM1 (tropomyosin 1)
- ATP1A1 (ATPase Na+/K+ transporting subunit alpha 1)
- TNNT1 (troponin T1, slow skeletal type)
- ABCC9 (ATP binding cassette subfamily C member 9)
- TNNI2 (troponin I2, fast skeletal type)
- ATP1B1 (ATPase Na+/K+ transporting subunit beta 1)
- SNTB2 (syntrophin beta 2)
- ATP1B4 (ATPase Na+/K+ transporting family member beta 4)
- ATP1B3 (ATPase Na+/K+ transporting subunit beta 3)
- KCNJ8 (potassium inwardly rectifying channel subfamily J member 8)
- CACNA1H (calcium voltage-gated channel subunit alpha1 H)
- AGTR1 (angiotensin II receptor type 1)
- SCN5A (sodium voltage-gated channel alpha subunit 5)
- ATP1A4 (ATPase Na+/K+ transporting subunit alpha 4)
- ABCC8 (ATP binding cassette subfamily C member 8)
- SLC8A1 (solute carrier family 8 member A1)
- PLCB1 (phospholipase C beta 1)

Pathway: pindolol pharmacodynamics pathway
The pathway of pindolol-target interaction and of the biochemical or physiological responses to drug. The drug is non-selective blocker of adrenergic receptor beta. Genetic variations can cause differences in the response of the organism to the drug.
Identifier: PW:0002264
Parent terms: is a pindolol drug pathway
